Glycerolipid metabolism in Streptomyces scabrisporus DSM 41855
Subsystem of EMBL GEMs Streptomyces scabrisporus DSM 41855, a genome-scale metabolic model of Streptomyces scabrisporus DSM 41855. It holds 3 reactions and 5 genes.
The model file names no subsystems; reactions are grouped by the subsystem or pathway that their identifiers have in BiGG, VMH, KEGG or MetaCyc, so a group may be only a fragment of its pathway.

reaction | equation | compartment | EC | gene rule | PMID
Alcohol dehydrogenase  glycerol  NADP | D-Glyceraldehyde + H+ + NADPH → Glycerol + NADP+ | cytosol | 1.1.1.72 | WP_026218298.1 or WP_086018396.1 | -
Dihydroxyacetone kinase | ATP + Dihydroxyacetone → ADP + Dihydroxyacetone phosphate + H+ | cytosol | 2.7.1.29 | WP_020548544.1 | -
D-Glyceraldehyde dehydrogenase | D-Glyceraldehyde + H2O + NAD+ → (R)-Glycerate + 2 H+ + NADH | cytosol | 1.2.1.3 | WP_020552655.1 or WP_020554681.1 | -

Genes: WP_026218298.1, WP_086018396.1, WP_020548544.1, WP_020552655.1, WP_020554681.1